# Styrene degradation - Microbacterium oxydans
KEGG pathway moy00643
Organism: Microbacterium oxydans (Prokaryotes > Bacteria > Actinomycetota > Microbacterium)
Genes are placed on KEGG's reference pathway by orthology. The organism may not use every step.
Class: Metabolism > Xenobiotics biodegradation and metabolism

[Reactions]
* Acrylamide => Acrylic acid. Acrylic acid + Ammonia <=> Acrylamide + H2O (R05551, EC 3.5.1.4). Catalysed by amidase: atzE (CVS54_03138).
* 2-Phenylacetamide => Phenylacetic acid. 2-Phenylacetamide + H2O <=> Phenylacetic acid + Ammonia (R02540, EC 3.5.1.4). Catalysed by amidase: atzE.
